MapMan bin: Solute transport > primary active transport > ABC superfamily
Species: Vanilla planifolia
Database: MapMan bin assignment (PLAZA 5.0)
Identifier: 24.1.3
Parent bin: Solute transport > primary active transport
Child terms with annotated genes: Solute transport > primary active transport > ABC superfamily > ABC1 family (33); Solute transport > primary active transport > ABC superfamily > ABC2 family (51)

Solute transport > primary active transport > ABC superfamily > ABC1 family (33):
HPP92_000002, HPP92_000530, HPP92_000662, HPP92_000684, HPP92_001180, HPP92_001440, HPP92_001487, HPP92_002647, HPP92_004321, HPP92_004734, HPP92_005510, HPP92_007176, HPP92_011656, HPP92_011725, HPP92_013071, HPP92_015868, HPP92_016104, HPP92_017306, HPP92_017307, HPP92_019346, HPP92_020912, HPP92_021057, HPP92_021166, HPP92_021643, HPP92_021756,
HPP92_021810, HPP92_022011, HPP92_023009, HPP92_025223, HPP92_025700, HPP92_025820, HPP92_026378, HPP92_026769

Solute transport > primary active transport > ABC superfamily > ABC2 family (51):
HPP92_025567, HPP92_021931, HPP92_014810, HPP92_023664, HPP92_025917, HPP92_006373, HPP92_011395, HPP92_025340, HPP92_024594, HPP92_024605, HPP92_005258, HPP92_024607, HPP92_019406, HPP92_018281, HPP92_021067, HPP92_002323, HPP92_021491, HPP92_028241, HPP92_024460, HPP92_024067, HPP92_020652, HPP92_022973, HPP92_019128, HPP92_014322, HPP92_028243,
HPP92_002244, HPP92_025182, HPP92_021204, HPP92_008178, HPP92_014811, HPP92_026095, HPP92_024135, HPP92_026181, HPP92_003634, HPP92_019408, HPP92_026063, HPP92_004019, HPP92_004426, HPP92_021528, HPP92_024082, HPP92_006342, HPP92_002773, HPP92_018282, HPP92_024522, HPP92_019971, HPP92_019083, HPP92_004022, HPP92_026065, HPP92_025131, HPP92_019970,
HPP92_004829
